Pathway: Glycerophospholipid metabolism - Pseudodesulfovibrio aespoeensis
KEGG pathway das00564
Organism: Pseudodesulfovibrio aespoeensis (Prokaryotes > Bacteria > Thermodesulfobacteriota > Pseudodesulfovibrio)
Genes are placed on KEGG's reference pathway by orthology. The organism may not use every step.
Class: Metabolism > Lipid metabolism

[Phosphatidylethanolamine (PE) biosynthesis, PA => PS => PE (module M00093, complete in this genome)]
1. Phosphatidate => CDP-diacylglycerol. CTP + Phosphatidate <=> Diphosphate + CDP-diacylglycerol (R01799, EC 2.7.7.41). Catalysed by phosphatidate cytidylyltransferase: Daes_2185.
2. CDP-diacylglycerol => Phosphatidylserine. CDP-diacylglycerol + L-Serine <=> CMP + Phosphatidylserine (R01800, EC 2.7.8.8). Catalysed by CDP-diacylglycerol---serine O-phosphatidyltransferase: Daes_1913.
3. Phosphatidylserine => Phosphatidylethanolamine. Phosphatidylserine <=> Phosphatidylethanolamine + CO2 (R02055, EC 4.1.1.65). Catalysed by phosphatidylserine decarboxylase: Daes_1914.

[Further reactions]
* sn-Glycerol 3-phosphate <=> Glycerone phosphate. sn-Glycerol 3-phosphate + NAD+ <=> Glycerone phosphate + NADH + H+ (R00842, EC 1.1.1.94). Catalysed by glycerol-3-phosphate dehydrogenase (NAD(P)+): Daes_0751.
* 1-Acyl-sn-glycerol 3-phosphate => Phosphatidate. Phosphatidate + CoA <=> 1-Acyl-sn-glycerol 3-phosphate + Acyl-CoA (R02241, EC 2.3.1.51). Catalysed by 1-acyl-sn-glycerol-3-phosphate acyltransferase: Daes_2174.
* sn-Glycerol 3-phosphate <=> Glycerone phosphate. sn-Glycerol 3-phosphate + NADP+ <=> Glycerone phosphate + NADPH + H+ (R00844, EC 1.1.1.94). Catalysed by glycerol-3-phosphate dehydrogenase (NAD(P)+): Daes_0751.
* sn-Glycerol 3-phosphate => 1-Acyl-sn-glycerol 3-phosphate. Acyl phosphate + sn-Glycerol 3-phosphate <=> 1-Acyl-sn-glycerol 3-phosphate + Orthophosphate (R12241, EC 2.3.1.275). Catalysed by acyl phosphate:glycerol-3-phosphate acyltransferase: Daes_1046.
* CDP-diacylglycerol => Phosphatidylglycerophosphate. CDP-diacylglycerol + sn-Glycerol 3-phosphate <=> CMP + Phosphatidylglycerophosphate (R01801, EC 2.7.8.5). Catalysed by CDP-diacylglycerol---glycerol-3-phosphate 3-phosphatidyltransferase: Daes_1831.
* Phosphatidylglycerophosphate => Phosphatidylglycerol. Phosphatidylglycerophosphate + H2O <=> Phosphatidylglycerol + Orthophosphate (R02029, EC 3.1.3.27). Catalysed by phosphatidylglycerophosphatase A: Daes_1423.
* Phosphatidylglycerol => Cardiolipin. 2 Phosphatidylglycerol <=> Cardiolipin + Glycerol (R07390, EC 2.7.8.-). Catalysed by cardiolipin synthase A/B: Daes_1804.

[Modules complete in this genome]
* Phosphatidylethanolamine (PE) biosynthesis, PA => PS => PE (M00093)
